superpathway of pyrimidine ribonucleosides salvage

Organism: Solanum lycopersicum
Source: TomatoCyc table of 20230103 (computationally predicted pathway/genome database)

Identifier: PWY-7196
Pathway class: Pyrimidine Nucleotide Salvage
Sub-pathways: CMP phosphorylation; UTP and CTP de novo biosynthesis; pyrimidine nucleobases salvage I; pyrimidine ribonucleosides salvage I; pyrimidine ribonucleosides salvage II
Linked pathways: cytidine -> transport
Evidence in the reference record: computational

Summary (from the reference record of this pathway):
General Background The essential ribonucleoside triphosphates (UTP and CTP) can be synthesized either de novo (see superpathway of pyrimidine ribonucleotides de novo biosynthesis) or by utilizing free pyrimidine bases (uracil and cytosine) or their nucleosides (uridine and cytidine) by importing them from the environment. Both free bases and nucleosides can be imported into the cell by specialized transporters [PMID 8982282, 22616996, 22857534]. On the other hand, nucleotides (which are phosphorylated) can not be imported due to their negative charge, and thus can not be salvaged from the environment. Salvage is very important for many types of organisms and cells. Studies with the plant Arabidopsis thaliana showed that uracil salvage is necessary for early development [PMID 19563437] and that uridine salvage plays a crucial role in photoassimilate allocation and partioning [PMID 21828290]. The inability to salvage uracil caused a light-dependent dramatic pale-green to albino phenotype, dwarfism and the inability to produce viable progeny in loss-of-function mutants [PMID 19563437]. In mammals it is generally accepted that only the liver and kidney maintain de novo pyrimidine and purine synthesis, and supply other tissues and organs, including the brain, with pyrimidine nucleosides (mainly uridine) and purine nucleosides and bases for nucleotide synthesis [PMID 11782482, 15772079, 16769123]. Any of the pyrimidine bases and pyrimidine nucleosides can in theory serve as a total source of pyrimidine for ribonucleoside triphosphates biosynthesis (and subsequently for deoxyribonucleoside triphosphates synthesis). It is well documented that yeast prefer to salvage nucleobases, while animals prefer the salvage of nucleosides. About This Pathway This superpathway combines multiple routes in which some organisms (including bacteria, yeast and plants) can salvage the pyrimidine ribonucleosides cytidine and uridine and convert them to the ribonucleotide UMP, which can serve as a precursor for the synthesis of all other pyrimidine nucleotides. Since most of the salvage enzymes have higher activity with uridine, most of the available cytidine is coverted to uridine by cytidine deaminase, EC 3.5.4.5, cytidine deaminase. Uridine is then converted to UMP in one of two routes. In the first route, this transformation is achieved in a single step by the enzyme uridine kinase (EC 2.7.1.48). In most organisms this enzyme is also active with cytidine, and thus can form CMP as well (although this has not been shown yet for the plant enzymes). In the second route, uridine is first hydrolyzed to the nucleobase uracil by uridine nucleosidase (EC 3.2.2.3), and the nucleobase is phosphoribosylated to UMP by the enzyme uracil phosphoribosyltransferase (EC 2.4.2.9). Mammals have not been included in this superpathway, since they do not have the enzyme uridine nucleosidase and thus can not convert uridine to uracil. They do utilize a nucleoside kinase-based pathway (see pyrimidine nucleobases salvage I).

Reaction steps:
[pyrimidine ribonucleosides salvage II]
1. H+ + H2O + cytidine => uridine + ammonium (EC 3.5.4.5; CYTIDEAM2-RXN)
   enzyme: cytidine deaminase, encoded by Solyc07g021750.1
2. uridine + H2O => D-ribofuranose + uracil (EC 3.2.2.3; URIDINE-NUCLEOSIDASE-RXN)
   enzyme: uridine nucleosidase, encoded by Solyc09g009690.3, Solyc10g083420.2, Solyc10g083430.2
[pyrimidine nucleobases salvage I]
3. 5-phospho-α-D-ribose 1-diphosphate + uracil => diphosphate + UMP (EC 2.4.2.9; URACIL-PRIBOSYLTRANS-RXN)
   enzyme: uracil phosphoribosyltransferase, encoded by Solyc02g067880.3, Solyc03g063860.1, Solyc06g065580.3, Solyc07g065890.3, Solyc09g011300.3, Solyc10g005880.3
[pyrimidine ribonucleosides salvage I]
4. uridine + ATP => H+ + UMP + ADP (EC 2.7.1.48; URIDINEKIN-RXN)
   enzyme: uridine kinase, encoded by Solyc02g067880.3, Solyc03g114580.4, Solyc04g005140.2, Solyc04g005150.5, Solyc05g007990.4, Solyc05g010340.3, Solyc06g065580.3, Solyc07g065890.3, Solyc10g005880.3
   follows step 1
5. cytidine + ATP => CMP + ADP + H+ (EC 2.7.1.48, 2.7.1.213; CYTIKIN-RXN)
   no enzyme is linked to this step in the database
[UTP and CTP de novo biosynthesis]
6. ATP + UMP => ADP + UDP (EC 2.7.4.22, 2.7.4.14; RXN-12002)
   enzyme: UMP kinase, encoded by Solyc01g088480.3, Solyc03g078080.5, Solyc03g083610.4, Solyc08g077300.3, Solyc09g008850.3
7. ATP + UDP => ADP + UTP (EC 2.7.4.6; UDPKIN-RXN)
   no enzyme is linked to this step in the database
8. ATP + UTP + L-glutamine + H2O => 2 H+ + ADP + phosphate + CTP + L-glutamate (EC 6.3.4.2; CTPSYN-RXN)
   enzyme: CTP synthetase, encoded by Solyc01g056850.3, Solyc01g079650.3, Solyc01g098530.3, Solyc01g161360.1, Solyc01g161530.1, Solyc02g082190.3, Solyc02g082560.1, Solyc02g084300.1, Solyc02g086410.3, Solyc02g088940.3, Solyc02g090040.3, Solyc06g016800.3
[CMP phosphorylation]
9. ATP + CMP <=> ADP + CDP (EC 2.7.4.14, 2.7.4.25; RXN-11832)
   enzyme: CMP kinase, encoded by Solyc01g088480.3, Solyc03g083610.4, Solyc08g077300.3
10. ATP + CDP => ADP + CTP (EC 2.7.4.6; CDPKIN-RXN)
   enzyme: nucleoside-diphosphate kinase, encoded by Solyc12g049370.2, Solyc09g055420.1, Solyc08g077300.3, Solyc08g008340.4, Solyc06g075470.3, Solyc06g071960.4, Solyc03g110960.3, Solyc01g089970.3

Genes (39): Solyc07g021750, Solyc09g009690, Solyc10g083420, Solyc10g083430, Solyc02g067880, Solyc03g063860, Solyc06g065580, Solyc07g065890, Solyc09g011300, Solyc10g005880, Solyc03g114580, Solyc04g005140, Solyc04g005150, Solyc05g007990, Solyc05g010340, Solyc01g088480, Solyc03g078080, Solyc03g083610, Solyc08g077300, Solyc09g008850, Solyc01g056850, Solyc01g079650, Solyc01g098530, Solyc01g161360, Solyc01g161530, Solyc02g082190, Solyc02g082560, Solyc02g084300, Solyc02g086410, Solyc02g088940, Solyc02g090040, Solyc06g016800, Solyc12g049370, Solyc09g055420, Solyc08g008340, Solyc06g075470, Solyc06g071960, Solyc03g110960, NDK
